# External stimuli response > drought > stomatal closure signalling > histone methylase (CAU1/PRMT5)

Organism: Spirodela polyrhiza
Source: MapMan bin assignment (MapMan store resource 545)

Genes assigned to this bin (1):
- spipo12g0066100

Identifier: 26.5.1.1
Parent bin: External stimuli response > drought > stomatal closure signalling
